A KEGG organism pathway
Organism: Fusarium musae (Eukaryotes > Fungi > Ascomycetes > Sordariomycetes)
Genes are placed on KEGG's reference pathway by orthology. The organism may not use every step.

## Genes
* J7337_010688: hypothetical protein [K11462]
* HAT2 (J7337_002563): Histone acetyltransferase type B subunit 2 [K10752]
* UBC1 (J7337_009876): Ubiquitin-conjugating enzyme E2 1 [K06689; EC 2.3.2.23]
* SCON3 (J7337_002685): E3 ubiquitin ligase complex SCF subunit scon-3 [K03094]
* J7337_003051: hypothetical protein [K11838; EC 3.4.19.12]
* CKB2 (J7337_000605): casein kinase 2 regulatory subunit [K03115]
* CKB1 (J7337_008637): casein kinase 2 regulatory subunit [K03115]
* J7337_003216: hypothetical protein [K11805]
* J7337_008630: hypothetical protein [K14827]
* J7337_001121: hypothetical protein [K14963]
* RPD3 (J7337_001560): histone deacetylase [K06067; EC 3.5.1.98]

This pathway is Polycomb repressive complex - Fusarium musae.
KEGG pathway fmu03083
Class: Genetic Information Processing > Chromosome
